Organism: Pan troglodytes

Receptors in cell-cell communication lists:
- LRP1: listed by ConnectomeDB2025; inferred from the human pair; PMID 11248808, 11290339
- LY96: listed by ConnectomeDB2025; inferred from the human pair; PMID 11912201
- SCARF1: listed by ConnectomeDB2025; inferred from the human pair; PMID 15371419
- TLR2 (Toll-like receptor 2): listed by ConnectomeDB2025; inferred from the human pair; PMID 11912201
- TLR4: listed by ConnectomeDB2025; inferred from the human pair; PMID 11912201

Ligand: HSP90B1